Organism: Mus musculus (translated from human by orthology)

Regulation collected from pathway and interaction resources:
Binding partners, no direction known: Map1b [HPRD, Lit-BM-17, SPIKE; PMID 12147674, 17145710]; Nudcd3 [HINT, IntAct; PMID 33961781, 25036637]; Sfn [IntAct, SPIKE; PMID 15778465, 36931259]; Tbcb [HPRD, Lit-BM-17, SPIKE; PMID 16303566, 17145710]; Uba1 [HPRD, Lit-BM-17, SPIKE; PMID 16227972, 17145710]

Target: Gan
Identifier: Q8CA72
Protein name: Gigaxonin